One subsystem of Haecon_GEMv07 (haecon-GEM), a genome-scale metabolic model of Haemonchus contortus: 33 reactions and 14 genes.

1. linoleate:oxygen 9-oxidoreductase
   linoleate + O2 => 9(S)-HPODE  (cytosol)

2. linoleate:oxygen 11S-oxidoreductase
   linoleate + O2 => 11-HpODE  (cytosol)
   Evidence: PMID 11686005

3. MAR02441
   13(S)-HPODE + H+ + NADPH => 13(S)-HODE + H2O + NADP+  (cytosol)
   Genes: V3C99_006421 or V3C99_007942 or V3C99_008760

4. MAR02442
   13(S)-HPODE + H2O <=> 4-hydroperoxy-2-nonenal + nonanoic acid  (cytosol)
   Evidence: PMID 11408659, 11686005

5. MAR02453
   4-hydroperoxy-2-nonenal <=> 4-oxo-2-nonenal + H2O  (cytosol)
   Evidence: PMID 11408659, 11686005

6. MAR02451
   1-hydroperoxy-8-carboxyoctyl-3,4-epoxynon-(2E)-enyl-ether <=> 4-oxo-2-nonenal + azelaic acid + 3 H+  (cytosol)
   Evidence: PMID 11686005, 11408659

7. MAR02452
   1-hydroperoxy-8-carboxyoctyl-3,4-epoxynon-(2E)-enyl-ether <=> 3,4-epoxynonanal + azelaic acid + H+  (cytosol)
   Evidence: PMID 11686005, 11408659

8. MAR02454
   3,4-epoxynonanal <=> 4-hydroxy-2-nonenal  (cytosol)
   Evidence: PMID 11686005, 11408659

9. MAR02443
   13(S)-HPODE + ferricytochrome C + H+ <=> 13-oxy-radical-octadecadienoate + ferrocytochrome C + H2O  (cytosol)

10. MAR02444
   13-oxo-(9Z,11E)-tridecadienoate + pentyl radical <=> 13-oxy-radical-octadecadienoate  (cytosol)
   Evidence: PMID 11742529

11. MAR02445
   12,13-epoxylinoleic acid-radical <=> 13-oxy-radical-octadecadienoate  (cytosol)
   Evidence: PMID 11742529

12. MAR02447
   12,13-epoxy-9-alkoxy-(10E)-octadecenoate + ferricytochrome C + H2O <=> 12,13-epoxy-9-hydroperoxy-(10E)-octadecenoate + ferrocytochrome C + H+  (cytosol)

13. MAR02446
   12,13-epoxy-9-hydroperoxy-(10E)-octadecenoate + monodehydroascorbate <=> 12,13-epoxylinoleic acid-radical + ascorbate + O2  (cytosol)
   Evidence: PMID 11742529

14. MAR02455
   H+ + linoleate + NADPH + O2 => 9(10)-EpOME + H2O + NADP+  (cytosol)
   Genes: V3C99_014759 or V3C99_014761 or V3C99_015041 or V3C99_015153

15. 9(10)-EpOME hydrolase
   9(10)-EpOME + H2O <=> 9,10-hydroxyoctadec-12(Z)-enoate  (cytosol)
   Genes: V3C99_016268
   Evidence: PMID 10933884

16. MAR02461
   9,10-hydroxyoctadec-12(Z)-enoate + UDP-glucuronate <=> 9-hydroxy-10-O-D-glucuronoside-(12Z)-octadecenoate + H+ + UDP  (cytosol)
   Genes: V3C99_007209 or V3C99_007211 or V3C99_007213 or V3C99_007214 or V3C99_007216 or V3C99_007540
   Evidence: PMID 10933884

17. MAR02463
   10-hydroxy-octadec-(12Z)-enoate-9-beta-D-glucuronide + H+ + UDP <=> 9,10-hydroxyoctadec-12(Z)-enoate + UDP-glucuronate  (cytosol)
   Genes: V3C99_007209 or V3C99_007211 or V3C99_007213 or V3C99_007214 or V3C99_007216 or V3C99_007540
   Evidence: PMID 10933884

18. MAR02467
   12,13-hydroxyoctadec-9(z)-enoate + UDP-glucuronate <=> 12-hydroxy-13-O-D-glucuronoside-octadec-(9Z)-enoate + H+ + UDP  (cytosol)
   Genes: V3C99_007209 or V3C99_007211 or V3C99_007213 or V3C99_007214 or V3C99_007216 or V3C99_007540
   Evidence: PMID 10933884

19. MAR02469
   12,13-hydroxyoctadec-9(z)-enoate + UDP-glucuronate <=> 12-O-D-glucuronoside-13-hydroxyoctadec-(9Z)-enoate + H+ + UDP  (cytosol)
   Genes: V3C99_007209 or V3C99_007211 or V3C99_007213 or V3C99_007214 or V3C99_007216 or V3C99_007540
   Evidence: PMID 10933884

20. MAR02456
   H+ + linoleate + NADPH + O2 => 9(10)-EpOME + H2O + NADP+  (endoplasmic reticulum)
   Genes: V3C99_014759 or V3C99_014761 or V3C99_015041 or V3C99_015153

21. 9(10)-EpOME hydrolase
   9(10)-EpOME + H2O <=> 9,10-hydroxyoctadec-12(Z)-enoate  (endoplasmic reticulum)
   Genes: V3C99_016268
   Evidence: PMID 10933884

22. MAR02462
   9,10-hydroxyoctadec-12(Z)-enoate + UDP-glucuronate => 9-hydroxy-10-O-D-glucuronoside-(12Z)-octadecenoate + H+ + UDP  (endoplasmic reticulum)
   Genes: V3C99_007209 or V3C99_007211 or V3C99_007213 or V3C99_007214 or V3C99_007216 or V3C99_007540
   Evidence: PMID 10933884

23. MAR02464
   9,10-hydroxyoctadec-12(Z)-enoate + UDP-glucuronate => 10-hydroxy-octadec-(12Z)-enoate-9-beta-D-glucuronide + H+ + UDP  (endoplasmic reticulum)
   Genes: V3C99_007209 or V3C99_007211 or V3C99_007213 or V3C99_007214 or V3C99_007216 or V3C99_007540
   Evidence: PMID 10933884

24. MAR02457
   H+ + linoleate + NADPH + O2 => 12(13)-EpOME + H2O + NADP+  (cytosol)
   Genes: V3C99_014759 or V3C99_014761 or V3C99_015041 or V3C99_015153

25. MAR02465
   12(13)-EpOME + H2O <=> 12,13-hydroxyoctadec-9(z)-enoate  (cytosol)
   Genes: V3C99_016268
   Evidence: PMID 10933884

26. MAR02458
   H+ + linoleate + NADPH + O2 => 12(13)-EpOME + H2O + NADP+  (endoplasmic reticulum)
   Genes: V3C99_014759 or V3C99_014761 or V3C99_015041 or V3C99_015153

27. MAR02466
   12(13)-EpOME + H2O <=> 12,13-hydroxyoctadec-9(z)-enoate  (endoplasmic reticulum)
   Genes: V3C99_016268
   Evidence: PMID 10933884

28. MAR02468
   12,13-hydroxyoctadec-9(z)-enoate + UDP-glucuronate => 12-hydroxy-13-O-D-glucuronoside-octadec-(9Z)-enoate + H+ + UDP  (endoplasmic reticulum)
   Genes: V3C99_007209 or V3C99_007211 or V3C99_007213 or V3C99_007214 or V3C99_007216 or V3C99_007540
   Evidence: PMID 10933884

29. MAR02470
   12,13-hydroxyoctadec-9(z)-enoate + UDP-glucuronate => 12-O-D-glucuronoside-13-hydroxyoctadec-(9Z)-enoate + H+ + UDP  (endoplasmic reticulum)
   Genes: V3C99_007209 or V3C99_007211 or V3C99_007213 or V3C99_007214 or V3C99_007216 or V3C99_007540
   Evidence: PMID 10933884

30. MAR02448
   12,13-epoxy-9-alkoxy-(10E)-octadecenoate + H+ <=> octanoate radical + trans-4,5-epoxy-(2E)-decenal  (cytosol)
   Evidence: PMID 11742529

31. MAR02449
   12,13-epoxy-9-alkoxy-(10E)-octadecenoate + H2O => 9,10-12,13-diepoxy-octadecanoate + hydroxide  (cytosol)
   Evidence: PMID 11686005, 11408659

32. MAR02450
   9,10-12,13-diepoxy-octadecanoate + O2 => 1-hydroperoxy-8-carboxyoctyl-3,4-epoxynon-(2E)-enyl-ether  (cytosol)
   Evidence: PMID 11686005, 11408659

33. MAR03830
   9,10-12,13-diepoxy-octadecanoate => 12,13-epoxy-9-alkoxy-(10E)-octadecenoate + H+  (cytosol)
   Evidence: PMID 11408659, 11686005

Subsystem: Linoleate metabolism